Organism: Homo sapiens

Predicted complexes listed under this subunit:
1. DIRAS3, [this subunit] [hu.MAP3]
2. DIRAS3, CD83, [this subunit] [hu.MAP3]
3. CSGALNACT1, [this subunit] [hu.MAP, hu.MAP2]
4. NDST1, CD83, CSGALNACT1, [this subunit] [hu.MAP2]
5. ZBED1, ATP6V1B1, LIMA1, [this subunit] [Havugimana2012]
6. LGALS9, ABCC4, ATP2B4, CLCN3, LUM, LGALS9C, SLC44A2, SLC15A4, SLC12A7, [this subunit] [hu.MAP3]
7. LGALS9, ABCC4, ATP2B4, CLCN3, LGALS9B, LGALS9C, ATG9A, SLC15A4, SLC12A7, [this subunit], SLC4A7 [hu.MAP3]
8. LGALS9, CD63, CD58, ATP2B4, CLCN3, LGALS9B, LGALS9C, SLC44A2, SLC9A6, SLC17A5, SLC12A6, SLC12A4, [this subunit], SLC4A7 [hu.MAP3]

Subunit: SLC30A1